# Ubxn1
Organism: Rattus norvegicus (translated from human by orthology)
Identifier: Q499N6
Protein name: UBX domain-containing protein 1

Regulation collected from pathway and interaction resources:
- Mapk12 (Mitogen-activated protein kinase 12) acts on Ubxn1 [dbPTM; PMID 15362974, 17287340]
- Atr acts on Ubxn1 [SPIKE; PMID 18077418]
- Signalling regulators without a cited paper, each acts on Ubxn1: Cdk2 [HPRD, PhosphoSite, iPTMnet, phosphoELM]
- Signalling regulators without a cited paper, each inhibits Ubxn1: Snca [Wang]
- Foxp3 regulates transcription of Ubxn1 [HTRIdb; PMID 20554955]
- Phosphorylation at Ser199 by Cdk2 [HPRD, PhosphoSite, phosphoELM]
- Phosphorylation at Ser200 by Mapk12 [dbPTM; PMID 15362974, 17287340]; Cdk2 [HPRD, PhosphoSite, phosphoELM]
- Binding partners, no direction known: Plaa [HINT, HuRI, IntAct; PMID 18775313, 25416956]; Ubc [BioGRID, HINT, InnateDB; PMID 32039147, 15362974, 19285159, 20351172, 21135095, 28190767, 31699778]; Vcp [HINT, IntAct; PMID 15362974, 18775313, 21135095, 25416956]